Pathway: ATP-dependent chromatin remodeling - Cottoperca gobio
KEGG pathway cgob03082
Organism: Cottoperca gobio (Eukaryotes > Animals > Fishes > other Teleostei)
Derived from the reference map by orthology, which does not show that the pathway is active here.
Class: Genetic Information Processing > Chromosome

## Genes
- pole3 (115028513): DNA polymerase epsilon subunit 3 [K02326; EC 2.7.7.7]
- ruvbl1 (115007911): ruvB-like 1 [K04499; EC 5.6.2.4]
- uchl5 (115007565): ubiquitin carboxyl-terminal hydrolase isozyme L5 isoform X1 [K05610; EC 3.4.19.12]
- actb2 (115012743): actin, cytoplasmic 1 [K05692]
- actb1 (115019468): actin, cytoplasmic 2 [K05692]
- hdac1 (115016094): probable histone deacetylase 1-B isoform X1 [K06067; EC 3.5.1.98]
- 115027770: probable histone deacetylase 1-B [K06067; EC 3.5.1.98]
- trrap (115024461): transformation/transcription domain-associated protein isoform X1 [K08874]
- yy1b (115003759): transcriptional repressor protein YY1-like isoform X1 [K09201]
- yy1a (115027225): transcriptional repressor protein YY1-like [K09201]
- rbbp4 (115015944): histone-binding protein RBBP4-like isoform X1 [K10752]
- 115026072: histone-binding protein RBBP7 [K10752]
- 115027462: histone-binding protein RBBP4 [K10752]
- 115004718: late histone H2A.L3-like [K11251]
- 115004726: histone H2A [K11251]
- 115004807: histone H2A-like [K11251]
- 115005871: histone H2A-like [K11251]
- 115005872: histone H2A-like [K11251]
- 115009359: histone H2A-like [K11251]
- 115009360: histone H2A-like [K11251]
- 115009361: histone H2A-like [K11251]
- 115009362: histone H2A-like [K11251]
- 115009363: histone H2A [K11251]
- h2az2a (115013173): histone H2A.V [K11251]
- macroh2a1 (115018421): core histone macro-H2A.1 isoform X1 [K11251]
- 115018577: histone H2A-like [K11251]
- 115018578: histone H2A-like [K11251]
- h2ax (115018627): histone H2AX [K11251]
- macroh2a2 (115019931): core histone macro-H2A.2 isoform X1 [K11251]
- 115023869: histone H2A.Z [K11251]
- kat5a (115019407): histone acetyltransferase KAT5 [K11304; EC 2.3.1.48]
- ep400 (115013003): E1A-binding protein p400 isoform X1 [K11320; EC 5.6.2.-]
- brd8b (115014465): bromodomain-containing protein 8-like [K11321]
- brd8a (115019139): bromodomain-containing protein 8 isoform X1 [K11321]
- epc2 (115004846): LOW QUALITY PROTEIN: enhancer of polycomb homolog 2 [K11322]
- 115022464: enhancer of polycomb homolog 1-like isoform X1 [K11322]
- epc1a (115025326): enhancer of polycomb homolog 1-like isoform X1 [K11322]
- dmap1 (115006769): DNA methyltransferase 1-associated protein 1 [K11324]
- ruvbl2 (115018863): ruvB-like 2 [K11338; EC 5.6.2.3]
- 115005701: mortality factor 4-like protein 1 isoform X1 [K11339]
- morf4l1 (115009791): mortality factor 4-like protein 1 [K11339]
- actl6a (115006730): actin-like protein 6A [K11340]
- yeats4 (115028085): YEATS domain-containing protein 4 [K11341]
- mrgbp (115010571): MRG/MORF4L-binding protein [K11343]
- meaf6 (115016168): chromatin modification-related protein MEAF6 isoform X1 [K11344]
- mbd2 (115016787): methyl-CpG-binding domain protein 2 isoform X1 [K11590]
- mbd3b (115006883): methyl-CpG-binding domain protein 3-like isoform X1 [K11591]
- mbd3a (115021918): methyl-CpG-binding domain protein 3-like [K11591]
- chd3 (115023629): LOW QUALITY PROTEIN: chromodomain-helicase-DNA-binding protein 3-like [K11642; EC 5.6.2.-]
- 115015497: chromodomain-helicase-DNA-binding protein 4-like isoform X1 [K11643; EC 5.6.2.-]
- smarca4b (115009198): LOW QUALITY PROTEIN: transcription activator BRG1-like [K11647; EC 5.6.2.-]
- smarca4a (115012517): transcription activator BRG1 isoform X1 [K11647; EC 5.6.2.-]
- smarca2 (115013150): probable global transcription activator SNF2L2 [K11647; EC 5.6.2.-]
- smarcb1a (115013674): SWI/SNF-related matrix-associated actin-dependent regulator of chromatin subfamily B member 1 [K11648]
- 115016891: SWI/SNF-related matrix-associated actin-dependent regulator of chromatin subfamily B member 1-like isoform X1 [K11648]
- smarcc2 (115008823): SWI/SNF complex subunit SMARCC2 isoform X1 [K11649]
- smarcc1b (115015405): SWI/SNF complex subunit SMARCC1-like isoform X1 [K11649]
- smarcc1a (115021146): SWI/SNF complex subunit SMARCC1 isoform X1 [K11649]
- smarcd1 (115008708): SWI/SNF-related matrix-associated actin-dependent regulator of chromatin subfamily D member 1 [K11650]
- smarcd2 (115024291): SWI/SNF-related matrix-associated actin-dependent regulator of chromatin subfamily D member 2 isoform X1 [K11650]
- smarcd3b (115025429): SWI/SNF-related matrix-associated actin-dependent regulator of chromatin subfamily D member 3 isoform X1 [K11650]
- 115012544: SWI/SNF-related matrix-associated actin-dependent regulator of chromatin subfamily E member 1-like [K11651]
- smarce1 (115015083): SWI/SNF-related matrix-associated actin-dependent regulator of chromatin subfamily E member 1 isoform X1 [K11651]
- arid1ab (115015402): AT-rich interactive domain-containing protein 1A-like isoform X1 [K11653]
- arid1aa (115020868): LOW QUALITY PROTEIN: AT-rich interactive domain-containing protein 1A [K11653]
- arid1b (115027724): AT-rich interactive domain-containing protein 1B-like [K11653]
- smarca5 (115009825): SWI/SNF-related matrix-associated actin-dependent regulator of chromatin subfamily A member 5 [K11654; EC 5.6.2.-]
- chrac1 (115016266): chromatin accessibility complex protein 1 [K11656]
- rsf1b.1 (115005002): LOW QUALITY PROTEIN: remodeling and spacing factor 1-like [K11657]
- rsf1a (115017457): LOW QUALITY PROTEIN: remodeling and spacing factor 1 [K11657]
- baz1b (115017396): tyrosine-protein kinase BAZ1B isoform X1 [K11658]
- mta2 (115023612): metastasis-associated protein MTA2 isoform X1 [K11660]
- mta3 (115024687): LOW QUALITY PROTEIN: metastasis-associated protein MTA3 [K11660]
- mta1 (115027378): metastasis-associated protein MTA1-like [K11660]
- srcap (115024832): helicase SRCAP [K11661; EC 5.6.2.-]
- vps72a (115015313): vacuolar protein sorting-associated protein 72 homolog isoform X1 [K11664]
- ino80 (115003422): LOW QUALITY PROTEIN: chromatin-remodeling ATPase INO80 [K11665; EC 5.6.2.-]
- ino80b (115024018): INO80 complex subunit B isoform X1 [K11666]
- ino80c (115021367): INO80 complex subunit C [K11667]
- ino80da (115026213): INO80 complex subunit D isoform X1 [K11668]
- ino80e (115021345): INO80 complex subunit E-like isoform X1 [K11669]
- 115021360: INO80 complex subunit E-like isoform X1 [K11669]
- tfpt (115021181): TCF3 fusion partner [K11670]
- nfrkb (115019448): LOW QUALITY PROTEIN: nuclear factor related to kappa-B-binding protein [K11671]
- actr5 (115011448): actin-related protein 5 [K11672]
- mcrs1 (115008348): microspherule protein 1 isoform X1 [K11674]
- brd7 (115005304): bromodomain-containing protein 7 isoform X1 [K11723]
- bptf (115011930): LOW QUALITY PROTEIN: nucleosome-remodeling factor subunit BPTF [K11728]
- pbrm1l (115007842): protein polybromo-1-like isoform X1 [K11757]
- 115008085: protein polybromo-1-like isoform X1 [K11757]
- arid2 (115028255): LOW QUALITY PROTEIN: AT-rich interactive domain-containing protein 2 [K11765]
- dpf2l (115014923): zinc finger protein ubi-d4-like isoform X1 [K13196]
- dpf2 (115018955): zinc finger protein ubi-d4-like isoform X1 [K13196]
- baz2a (115010725): bromodomain adjacent to zinc finger domain protein 2A [K15224]
- ss18l1 (115011210): calcium-responsive transactivator isoform X1 [K15623]
- ss18 (115022671): protein SSXT isoform X1 [K15623]
- brd9 (115021736): bromodomain-containing protein 9 isoform X1 [K22184]
- phf10 (115024521): PHD finger protein 10 [K22197]
- dpf3 (115003745): zinc finger protein DPF3-like isoform X1 [K22198]
- dpf1 (115017857): zinc finger protein neuro-d4 isoform X1 [K22198]
- 115027747: zinc finger protein DPF3-like isoform X1 [K22198]
- gatad2ab (115007040): transcriptional repressor p66-alpha isoform X1 [K23194]
- gatad2b (115015511): transcriptional repressor p66-beta [K23194]
- 115022964: transcriptional repressor p66 alpha-like isoform X1 [K23194]
- phf6 (115014224): PHD finger protein 6 [K23310]
- bacc1 (115018574): LOW QUALITY PROTEIN: chromatin complexes subunit BAP18 [K23406]
- 115023850: chromatin complexes subunit BAP18-like isoform X1 [K23406]
- bcl7a (115017125): B-cell CLL/lymphoma 7 protein family member A [K25605]
- bcl7bb (115017401): B-cell CLL/lymphoma 7 protein family member B isoform X1 [K25605]
- bicra (115017686): BRD4-interacting chromatin-remodeling complex-associated protein isoform X1 [K25612]
- bicral (115024232): BRD4-interacting chromatin-remodeling complex-associated protein-like [K25613]
- cecr2 (115010130): cat eye syndrome critical region protein 2 isoform X1 [K25830]
- baz2ba (115025252): bromodomain adjacent to zinc finger domain protein 2B-like isoform X1 [K26167]
- baz2bb (115026232): bromodomain adjacent to zinc finger domain protein 2B-like isoform X1 [K26167]
- cdk2ap1 (115017177): cyclin-dependent kinase 2-associated protein 1 isoform X1 [K26454]
- cdk2ap2 (115008221): cyclin-dependent kinase 2-associated protein 2 [K26455]
